Pathway: Cyanoamino acid metabolism - Terricaulis silvestris
KEGG pathway tsv00460
Organism: Terricaulis silvestris (Prokaryotes > Bacteria > Alphaproteobacteria > Terricaulis)
Projected from a reference pathway through KEGG orthologs, so not all of it need apply to this organism.
Class: Metabolism > Metabolism of other amino acids

[Reactions]
- L-Asparagine => L-Aspartate. L-Asparagine + H2O <=> L-Aspartate + Ammonia (R00485, EC 3.5.1.1). Catalysed by L-asparaginase / beta-aspartyl-peptidase: iaaA_1 (DSM104635_00303), iaaA_2 (DSM104635_03568).
- 3-Cyano-L-alanine => gamma-Glutamyl-beta-cyanoalanine. 3-Cyano-L-alanine + L-Glutamate <=> gamma-Glutamyl-beta-cyanoalanine + H2O (R03970, EC 2.3.2.2). Catalysed by gamma-glutamyltranspeptidase / glutathione hydrolase: ggt_1 (DSM104635_00803), ggt_2 (DSM104635_01263).
- 3-Aminopropiononitrile => gamma-Glutamyl-beta-aminopropiononitrile. 3-Aminopropiononitrile + L-Glutamate <=> gamma-Glutamyl-beta-aminopropiononitrile + H2O (R03971, EC 2.3.2.2). Catalysed by gamma-glutamyltranspeptidase / glutathione hydrolase: ggt_1, ggt_2.
- Dhurrin => (S)-4-Hydroxymandelonitrile. Dhurrin + H2O <=> (S)-4-Hydroxymandelonitrile + beta-D-Glucose (R10035, EC 3.2.1.21). Catalysed by beta-glucosidase: bglA_1 (DSM104635_01562), bglA_2 (DSM104635_01615).
- Glycine <=> L-Serine. 5,10-Methylenetetrahydrofolate + Glycine + H2O <=> Tetrahydrofolate + L-Serine (R00945, EC 2.1.2.1). Catalysed by glycine hydroxymethyltransferase: glyA1 (DSM104635_02142).
- Prunasin => Mandelonitrile. Prunasin + H2O <=> Mandelonitrile + D-Glucose (R02558, EC 3.2.1.21). Catalysed by beta-glucosidase: bglA_1, bglA_2.
- Amygdalin => Prunasin. Prunasin + D-Glucose <=> Amygdalin + H2O (R02985, EC 3.2.1.21). Catalysed by beta-glucosidase: bglA_1, bglA_2.
- Lotaustralin => (2R)-2-Hydroxy-2-methylbutanenitrile. Lotaustralin + H2O <=> (2R)-2-Hydroxy-2-methylbutanenitrile + beta-D-Glucose (R10039, EC 3.2.1.21). Catalysed by beta-glucosidase: bglA_1, bglA_2.
- Linamarin => Acetone cyanohydrin. Linamarin + H2O <=> Acetone cyanohydrin + beta-D-Glucose (R10040, EC 3.2.1.21). Catalysed by beta-glucosidase: bglA_1, bglA_2.
